jasmonoyl-amino acid conjugates biosynthesis II

Organism: Salvia miltiorrhiza Bunge
Source: RedsageCyc enzyme list, placed on PMN pathways by enzyme name (computationally predicted pathway/genome database)

Identifier: PWY-6233
Synonyms: jasmonate-amino acid conjugates biosynthesis; JA-amino acid conjugates biosynthesis; jasmonic acid-amino acid conjugates biosynthesis; jasmonoyl-amino acid biosynthesis; jasmonyl-amino acid conjugates biosynthesis
Pathway class: Jasmonate Biosynthesis
Linked pathways: a jasmonate -> jasmonic acid biosynthesis; (-)-jasmonate -> jasmonic acid biosynthesis
Evidence in the reference record: computational

Summary (from the reference record of this pathway):
Jasmonates an important class of compounds related to jasmonic acid, are found throughout the plant kingdom as well as in fungi [PMID 17513307]. These compounds may participate in a number of biological processes including resistance to herbivores and some pathogens, protection against ozone, senescence, and reproductive development (reviewed in [PMID 19025383, 17513307]). Many different jasmonate precursors and jasmonate derivatives have biological activity, including jasmonyl (JA)-amino acid conjugates. Different species may have a different array of JA-amino acid conjugates, and the biological activity of each compound may differ between species. For example, jasmonyl-isoleucine (JA-Ile) has been shown to have biological activity in a number of different plants, including Arabidopsis thaliana [PMID 15258265, 18247047], Nicotiana attenuata[PMID 17273867, 17085687], Achyranthes bidentata [PMID 18812165], barley [PMID 9315685], tomato [PMID 18458331], rice [PMID 9013895] and others. In Arabidopsis thaliana, JA-Ile promotes the interaction between COI1 (an F-box) protein and the JAZ1 repressor protein. In this manner, JA-Ile is believed to help destabilize the JAZ1 repressor and thereby promote JA-responsive transcription [PMID 17637677]. COI1 and JAZ homologs have been found in other plants, such as tomato, where they also bind in a JA-Ile-dependent manner, [PMID 18458331], indicating that JA-Ile might have a similar function in other plant species. Additional studies in Arabidopsis thaliana suggest that the specific isomeric forms of the same jasmonate can have very different biological effects [PMID 19349968]. Interestingly, in Polygonum longisetum, a weed commonly found in Japan, a treatment of 100 uM JA-Ile fails to stimulate the normal JA-responsive emissions of volatile sesquiterpenes indicating that even JA-Ile may not be similarly effective in all plants. Other differences in biological activity have been observed across species for many other conjugates including JA-ACC, JA-leucine, and JA-valine. In N.attenuata, jasmonate signaling is an important part of the response to herbivory [PMID 17513307]. The level of JA as well as JA-Ile, JA-Leu, JA-Val, and JA-Gln all rise in response to wounding and treatment with oral secretions from the herbivorous tobacco hornworm. On the other hand, JA-Trp, JA-Met, and JA-ACC have not been detected in this species [PMID 17513307]. JA-Ile is involved in herbivore resistance [PMID 17085687], but JA-Val and JA-Leu do not appear to stimulate herbivore defense responses [PMID 18065562]. It is unclear whether these are storage forms of JA or catabolic intermediates. Another important phytohormone, indole-3-acetic acid (IAA), can be conjugated with several amino acids, as shown in the indole-3-acetate inactivation VIII pathway for Arabidopsis thaliana. Some of these compounds, such as IAA-aspartate are targeted for further breakdown ([PMID 9733548], (see indole-3-acetate inactivation IV), while others, such as, IAA-alanine may serve as storage forms. A family of amido hydrolases can release free, active IAA from some of these "storage" IAA conjugates [PMID 7792259, 10072397]. But, to date, no JA-amido hydrolases (that can release free JA from the amino acid conjugates) have been identified in plants. However, this enzymatic activity has been detected in the fungus, Botryodiplodia theobromae [PMID 9141491]. Further work will be required to determine the metabolic and functional fate of the "inactive" JA-amino acid conjugates identified in N. attenuata. Reduced levels of JAR4 and JAR6 transcripts lead to lower levels of JA-Ile, JA-Leu, and JA-Val, suggesting that the in vivo synthesis of these compounds requires these enzymes. JA-Gln levels are not affected in these mutants, indicating that at least one other enzyme capable of generating jasmonyl-amino acid conjugates exists in this species [PMID 17273867, 17085687].

Reactions in order:
1. a jasmonate + L-leucine + ATP => a jasmonoyl-L-leucine + AMP + diphosphate (EC 6.3; RXN-10459)
   enzyme: jasmonoyl-leucine synthetase, encoded by SMIL_00003673, SMIL_00017300, SMIL_00006699
2. a jasmonate + L-valine + ATP => a jasmonoyl-L-valine + AMP + diphosphate (EC 6.3; RXN-10457)
   enzyme: jasmonoyl-valine synthetase, encoded by SMIL_00003673, SMIL_00017300, SMIL_00006699
3. a jasmonate + L-isoleucine + ATP => a jasmonoyl-L-isoleucine + AMP + diphosphate (EC 6.3; RXN-10455)
   enzyme: jasmonyl-isoleucine synthetase, encoded by SMIL_00003673, SMIL_00017300, SMIL_00006699
   follows step 1
4. a jasmonate + L-glutamine + ATP => a jasmonoyl-glutamine + AMP + diphosphate (EC 6.3; RXN-10449)
   no enzyme is linked to this step in the database
   follows step 1, 2

Genes (3): SMIL_00003673, SMIL_00017300, SMIL_00006699
